EMBL GEMs Mycobacterium rutilum DSM 45405: Glycine and Serine Metabolism
Organism: Mycobacterium rutilum DSM 45405
9 reactions and 15 genes.
The model file names no subsystems; reactions are grouped by the subsystem or pathway that their identifiers have in BiGG, VMH, KEGG or MetaCyc, so a group may be only a fragment of its pathway.

reaction | equation | compartment | EC | gene rule | PMID
DSERDHr: D-serine dehydrogenase | Nicotinamide adenine dinucleotide phosphate + D-Serine <=> 2-Aminomalonate semialdehyde + H+ + Nicotinamide adenine dinucleotide phosphate - reduced | cytosol | - | WP_083405840.1 | -
LSERDHr: L-serine dehydrogenase | Nicotinamide adenine dinucleotide phosphate + L-Serine <=> 2-Aminomalonate semialdehyde + H+ + Nicotinamide adenine dinucleotide phosphate - reduced | cytosol | 1.1.1.276 | WP_083405840.1 or WP_083409717.1 | -
GLYCK2: Glycerate kinase | ATP + (R)-Glycerate => D-Glycerate 2-phosphate + ADP + H+ | cytosol | 2.7.1.31 | WP_083409429.1 | -
PGCD: Phosphoglycerate dehydrogenase | 3-Phospho-D-glycerate + Nicotinamide adenine dinucleotide => 3-Phosphohydroxypyruvate + H+ + Nicotinamide adenine dinucleotide - reduced | cytosol | 1.1.1.95 | WP_083405646.1 or WP_083409532.1 or WP_083410306.1 | -
PSERT: Phosphoserine transaminase | 3-Phosphohydroxypyruvate + L-Glutamate => 2-Oxoglutarate + O-Phospho-L-serine | cytosol | 2.6.1.52 | WP_083407302.1 | -
PSP_L: Phosphoserine phosphatase (L-serine) | H2O + O-Phospho-L-serine => Phosphate + L-Serine | cytosol | 3.1.3.3 | WP_083405824.1 or WP_083409593.1 | -
GHMT2r: Glycine hydroxymethyltransferase, reversible | L-Serine + 5,6,7,8-Tetrahydrofolate <=> Glycine + H2O + 5,10-Methylenetetrahydrofolate | cytosol | 2.1.2.1 | WP_083407638.1 | -
SERD_L: L-serine deaminase | L-Serine => Ammonium + Pyruvate | cytosol | 4.3.1.19 | WP_083406422.1 or WP_083410683.1 | -
THRD: L-threonine dehydrogenase | Nicotinamide adenine dinucleotide + L-Threonine => L-2-Amino-3-oxobutanoate + H+ + Nicotinamide adenine dinucleotide - reduced | cytosol | 1.1.1.103 | WP_083406326.1 or WP_083410399.1 or WP_083410659.1 | -

Genes: WP_083405840.1, WP_083407638.1, WP_083409429.1, WP_083409717.1, WP_083405646.1, WP_083409532.1, WP_083410306.1, WP_083407302.1, WP_083405824.1, WP_083409593.1, WP_083406422.1, WP_083410683.1, WP_083406326.1, WP_083410399.1, WP_083410659.1